Organism: Solanum lycopersicum
Source: MapMan bin assignment (MapMan store resource 539)

Genes assigned to this bin (2):
- LOC101256011 (pre-mRNA-processing protein 40A)
- Solyc11g044340

MapMan bin: RNA processing > pre-RNA splicing > U2-type-intron-specific major spliceosome > U1 small nuclear ribonucleoprotein particle (snRNP) > accessory protein activities > pre-mRNA-processing protein (PRP40A/B)
Identifier: 16.1.1.1.5.4
Parent bin: RNA processing > pre-RNA splicing > U2-type-intron-specific major spliceosome > U1 small nuclear ribonucleoprotein particle (snRNP) > accessory protein activities
